Riboflavin biosynthesis in Bacillus aquiflavi

Class: Cofactor biosynthesis. Proteins placed by automatic annotation (unreviewed entries).

Sub-pathway: 2-hydroxy-3-oxobutyl phosphate from D-ribulose 5-phosphate
Step 1 of 1: 3,4-dihydroxy-2-butanone-4-phosphate synthase (EC 4.1.99.12); GTP cyclohydrolase II (EC 3.5.4.25). Genes: ribBA (G4D64_06210, A0A6B3W0M3)
  D-ribulose 5-phosphate = (2S)-2-hydroxy-3-oxobutyl phosphate + formate + H(+) [RHEA:18457]
  GTP + 4 H2O = 2,5-diamino-6-hydroxy-4-(5-phosphoribosylamino)-pyrimidine + formate + 2 phosphate + 3 H(+) [RHEA:23704]

Sub-pathway: 5-amino-6-(D-ribitylamino)uracil from GTP
Step 2 of 4: diaminohydroxyphosphoribosylaminopyrimidine deaminase (EC 3.5.4.26); 5-amino-6-(5-phosphoribosylamino)uracil reductase (EC 1.1.1.193). Genes: ribD (G4D64_06200, A0A6B3VVU3)
  2,5-diamino-6-hydroxy-4-(5-phosphoribosylamino)-pyrimidine + H2O + H(+) = 5-amino-6-(5-phospho-D-ribosylamino)uracil + NH4(+) [RHEA:21868]
  5-amino-6-(5-phospho-D-ribitylamino)uracil + NADP(+) = 5-amino-6-(5-phospho-D-ribosylamino)uracil + NADPH + H(+) [RHEA:17845]

Sub-pathway: riboflavin from 2-hydroxy-3-oxobutyl phosphate and 5-amino-6-(D-ribitylamino)uracil
Step 1 of 2: 6,7-dimethyl-8-ribityllumazine synthase (EC 2.5.1.78). Genes: ribH (G4D64_06215, A0A6B3VXX1)
  (2S)-2-hydroxy-3-oxobutyl phosphate + 5-amino-6-(D-ribitylamino)uracil = 6,7-dimethyl-8-(1-D-ribityl)lumazine + phosphate + 2 H2O + H(+) [RHEA:26152]
